Type VI secretion system in Chloracidobacterium thermophilum B

Genome GCF_000226295.1 (Acidobacteriota); 1 of 25 orthologous groups present.

- Fha1, Type VI secretion system component, contains N-terminal FHA domain (COG3456): CABTHER_RS06905 (WP_014099892.1, 332 aa), CABTHER_RS11200 (WP_014100759.1, 417 aa)
Not found in this genome: TssA (COG3515), TssB (COG3516), TssC (COG3517), TssD (COG3157), TssE (COG3518), TssF (COG3519), TssG (COG3520), TssI (COG3501), TssJ (COG3521), TssK (COG3522), TssL (COG3455), TssM (COG3523), TssN (COG6047), TssO (COG6048), PAAR (COG4104), TagF (COG3913), TagJ (COG4455), TagO (COG6040), Tai4 (COG6045), Tsi6 (COG6042), Tsi6 (COG6043), TsiV (COG6046), Tae4 (COG6044), VasL (COG6041)
